# External stimuli response > gravity > sensing and signalling > ubiquitin protein ligase (SGR9)

Organism: Zoysia japonica ssp. nagirizaki
Source: MapMan bin assignment (PLAZA 5.0)

Genes assigned to this bin (1):
- Zjn_sc00025.1.g01550.1.am.mk

Identifier: 26.3.1.1
Parent bin: External stimuli response > gravity > sensing and signalling
